Tricarboxylic acid cycle in Niastella yeongjuensis

Class: Carbohydrate metabolism. Proteins placed by automatic annotation (unreviewed entries).

Sub-pathway: (S)-malate from fumarate
Step 1 of 1: fumarate hydratase (EC 4.2.1.2). Genes: fumC (A4H97_06365, A0A1V9EM21)
  (S)-malate = fumarate + H2O [RHEA:12460]

Sub-pathway: oxaloacetate from (S)-malate (quinone route)
Step 1 of 1: malate dehydrogenase (quinone) (EC 1.1.5.4). Genes: mqo (A4H97_23570, A0A1V9F4W1)
  (S)-malate + a quinone = a quinol + oxaloacetate [RHEA:46012]

Sub-pathway: isocitrate from oxaloacetate
Step 2 of 2: aconitate hydratase (EC 4.2.1.3). Genes: A4H97_13460 (A0A1V9EAM6)
  citrate = D-threo-isocitrate [RHEA:10336]

Sub-pathway: succinate from succinyl-CoA (ligase route)
Step 1 of 1: succinate--CoA ligase (ADP-forming) (EC 6.2.1.5); succinate--CoA ligase (GDP-forming) (EC 6.2.1.4). Genes: sucC (A4H97_26000, A0A1V9F119), sucD (A4H97_20525, A0A1V9FC58)
  succinate + ATP + CoA = succinyl-CoA + ADP + phosphate [RHEA:17661]
  GTP + succinate + CoA = succinyl-CoA + GDP + phosphate [RHEA:22120]

Not placed at a step:
Other members. Genes: A4H97_07200 (A0A1V9EMK3)
